Roseitalea-porphyridii (paromita98/RECONSTRUCTION-OF-GENOME-SCALE-METABOLIC-MODEL), a genome-scale metabolic model of Roseitalea porphyridii: subsystems with one or two reactions (part 1 of 5)

1. pyruvate:thiamin diphosphate acetaldehydetransferase (decarboxylating), EC 2.2.1.6, 4.1.3.18
   H+ + Pyruvate + TPP → CO2 + 2-Hydroxyethyl-ThPP  (cytosol)
   Genes: (NZ_CP036532_1_2675862_2674126 or NZ_CP036532_1_3106745_3105153) and NZ_CP036532_1_907990_908997
Subsystem: pyruvate fermentation to acetoin III

1. pyruvate:thiamin diphosphate acetaldehydetransferase (decarboxylating), EC 2.2.1.6, 4.1.3.18
   H+ + Pyruvate + TPP → CO2 + 2-Hydroxyethyl-ThPP  (cytosol)
   Genes: (NZ_CP036532_1_2675862_2674126 or NZ_CP036532_1_3106745_3105153) and NZ_CP036532_1_907990_908997
Subsystem: acetaldehyde biosynthesis II

1. 2-Nitropropane:oxygen 2-oxidoreductase, EC 1.13.12.16, 1.13.11.32
   O2 + 2 2-Nitropropane → 2 H+ + 2 Nitrite + 2 Acetone  (cytosol)
   Genes: NZ_CP036532_1_416007_416933
Subsystem: alkylnitronates degradation

1. Fe(II):oxygen oxidoreductase, EC 1.16.3.1
   4 H+ + O2 + 4 Fe2+ → 2 H2O + 4 fe3  (cytosol)
Subsystem: BACTERIOFERRITIN-PWY

1. Ferrocytochrome-c:oxygen oxidoreductase, EC 1.9.3.1
   4 H+ + O2 + 4 Cytochrome c2+ → 2 H2O + 4 Cytochrome c3+  (cytosol)
   Genes: (NZ_CP036532_1_1002372_1003976 or NZ_CP036532_1_2460455_2462020 or NZ_CP036532_1_590749_589046) and NZ_CP036532_1_1005845_1006720 and NZ_CP036532_1_2462137_2462811
Subsystem: arsenite oxidation I (respiratory)

1. Ferrocytochrome-c:oxygen oxidoreductase, EC 1.9.3.1
   4 H+ + O2 + 4 Cytochrome c2+ → 2 H2O + 4 Cytochrome c3+  (cytosol)
   Genes: (NZ_CP036532_1_1002372_1003976 or NZ_CP036532_1_2460455_2462020 or NZ_CP036532_1_590749_589046) and NZ_CP036532_1_1005845_1006720 and NZ_CP036532_1_2462137_2462811
Subsystem: arsenite to oxygen electron transfer (via azurin)

1. Ferrocytochrome-c:oxygen oxidoreductase, EC 1.9.3.1
   4 H+ + O2 + 4 Cytochrome c2+ → 2 H2O + 4 Cytochrome c3+  (cytosol)
   Genes: (NZ_CP036532_1_1002372_1003976 or NZ_CP036532_1_2460455_2462020 or NZ_CP036532_1_590749_589046) and NZ_CP036532_1_1005845_1006720 and NZ_CP036532_1_2462137_2462811
2. Ferredoxin:NADP+ oxidoreductase, EC 1.18.1.2, 1.6.7.1
   H+ + NADP + 2 Reducedferredoxin → NADPH + 2 Oxidizedferredoxin  (cytosol)
   Genes: NZ_CP036532_1_1029968_1029153
Subsystem: NADPH to cytochrome c oxidase via plastocyanin

1. porphobilinogen:(4-[2-carboxyethyl]-3-[carboxymethyl]pyrrol-2-yl)methyltransferase (hydrolysing), EC 2.5.1.61, 4.3.1.8
   H2O + 4 Porphobilinogen → 4 NH3 + Hydroxymethylbilane  (cytosol)
   Genes: NZ_CP036532_1_3459867_3458968
Subsystem: dipyrromethane cofactor biosynthesis

1. ATP phosphohydrolase (protein-secreting), EC 7.1.2.2, 3.6.3.14
   H2O + ATP → Phosphate + H+ + ADP  (cytosol)
   Genes: NZ_CP036532_1_3359788_3361308 or NZ_CP036532_1_3384736_3383213 or NZ_CP036532_1_2027939_2026866 or NZ_CP036532_1_2214343_2213303 or NZ_CP036532_1_268346_266868 or NZ_CP036532_1_2923051_2921999 or NZ_CP036532_1_2980533_2982134 or NZ_CP036532_1_407909_407160 or NZ_CP036532_1_642434_641370
Subsystem: PWY2B4Q-9

1. ATP phosphohydrolase (protein-secreting), EC 7.1.2.2, 3.6.3.14
   H2O + ATP → Phosphate + H+ + ADP  (cytosol)
   Genes: NZ_CP036532_1_3359788_3361308 or NZ_CP036532_1_3384736_3383213 or NZ_CP036532_1_2027939_2026866 or NZ_CP036532_1_2214343_2213303 or NZ_CP036532_1_268346_266868 or NZ_CP036532_1_2923051_2921999 or NZ_CP036532_1_2980533_2982134 or NZ_CP036532_1_407909_407160 or NZ_CP036532_1_642434_641370
2. ATP phosphohydrolase (ferric-ion-transporting), EC 3.6.3.30, 7.2.2.e
   H2O [cytosol] + ATP [cytosol] + fe3 [extracellular space] → Phosphate [cytosol] + H+ [cytosol] + fe3 [cytosol] + ADP [cytosol]
   Genes: NZ_CP036532_1_1259681_1258983 or NZ_CP036532_1_1312325_1314073 or NZ_CP036532_1_1499958_1501994 or NZ_CP036532_1_1605179_1604133 or NZ_CP036532_1_2256544_2254118 or NZ_CP036532_1_2511203_2509614 or NZ_CP036532_1_3177628_3175706 or NZ_CP036532_1_3329330_3330385 or NZ_CP036532_1_3399577_3397775
Subsystem: arsenate detoxification III (mycothiol)

1. ATP phosphohydrolase (protein-secreting), EC 7.1.2.2, 3.6.3.14
   H2O + ATP → Phosphate + H+ + ADP  (cytosol)
   Genes: NZ_CP036532_1_3359788_3361308 or NZ_CP036532_1_3384736_3383213 or NZ_CP036532_1_2027939_2026866 or NZ_CP036532_1_2214343_2213303 or NZ_CP036532_1_268346_266868 or NZ_CP036532_1_2923051_2921999 or NZ_CP036532_1_2980533_2982134 or NZ_CP036532_1_407909_407160 or NZ_CP036532_1_642434_641370
2. xenobiotic-transporting ATPase, EC 7.6.2.2, 3.6.3.44
   H2O [cytosol] + ATP [cytosol] + Puromycin [cytosol] → Phosphate [cytosol] + H+ [cytosol] + ADP [cytosol] + Puromycin [extracellular space]
   Genes: NZ_CP036532_1_268346_266868 or NZ_CP036532_1_2980533_2982134
Subsystem: oleandomycin activation/inactivation

1. ATP phosphohydrolase (protein-secreting), EC 7.1.2.2, 3.6.3.14
   H2O + ATP → Phosphate + H+ + ADP  (cytosol)
   Genes: NZ_CP036532_1_3359788_3361308 or NZ_CP036532_1_3384736_3383213 or NZ_CP036532_1_2027939_2026866 or NZ_CP036532_1_2214343_2213303 or NZ_CP036532_1_268346_266868 or NZ_CP036532_1_2923051_2921999 or NZ_CP036532_1_2980533_2982134 or NZ_CP036532_1_407909_407160 or NZ_CP036532_1_642434_641370
2. ATP phosphohydrolase (ferric-ion-transporting), EC 3.6.3.30, 7.2.2.e
   H2O [cytosol] + ATP [cytosol] + fe3 [extracellular space] → Phosphate [cytosol] + H+ [cytosol] + fe3 [cytosol] + ADP [cytosol]
   Genes: NZ_CP036532_1_1259681_1258983 or NZ_CP036532_1_1312325_1314073 or NZ_CP036532_1_1499958_1501994 or NZ_CP036532_1_1605179_1604133 or NZ_CP036532_1_2256544_2254118 or NZ_CP036532_1_2511203_2509614 or NZ_CP036532_1_3177628_3175706 or NZ_CP036532_1_3329330_3330385 or NZ_CP036532_1_3399577_3397775
Subsystem: arsenate detoxification II

1. ATP phosphohydrolase (protein-secreting), EC 7.1.2.2, 3.6.3.14
   H2O + ATP → Phosphate + H+ + ADP  (cytosol)
   Genes: NZ_CP036532_1_3359788_3361308 or NZ_CP036532_1_3384736_3383213 or NZ_CP036532_1_2027939_2026866 or NZ_CP036532_1_2214343_2213303 or NZ_CP036532_1_268346_266868 or NZ_CP036532_1_2923051_2921999 or NZ_CP036532_1_2980533_2982134 or NZ_CP036532_1_407909_407160 or NZ_CP036532_1_642434_641370
2. ATP phosphohydrolase (ferric-ion-transporting), EC 3.6.3.30, 7.2.2.e
   H2O [cytosol] + ATP [cytosol] + fe3 [extracellular space] → Phosphate [cytosol] + H+ [cytosol] + fe3 [cytosol] + ADP [cytosol]
   Genes: NZ_CP036532_1_1259681_1258983 or NZ_CP036532_1_1312325_1314073 or NZ_CP036532_1_1499958_1501994 or NZ_CP036532_1_1605179_1604133 or NZ_CP036532_1_2256544_2254118 or NZ_CP036532_1_2511203_2509614 or NZ_CP036532_1_3177628_3175706 or NZ_CP036532_1_3329330_3330385 or NZ_CP036532_1_3399577_3397775
Subsystem: roxarsone degradation I

1. ATP phosphohydrolase (protein-secreting), EC 7.1.2.2, 3.6.3.14
   H2O + ATP → Phosphate + H+ + ADP  (cytosol)
   Genes: NZ_CP036532_1_3359788_3361308 or NZ_CP036532_1_3384736_3383213 or NZ_CP036532_1_2027939_2026866 or NZ_CP036532_1_2214343_2213303 or NZ_CP036532_1_268346_266868 or NZ_CP036532_1_2923051_2921999 or NZ_CP036532_1_2980533_2982134 or NZ_CP036532_1_407909_407160 or NZ_CP036532_1_642434_641370
Subsystem: PWY-8421

1. ATP phosphohydrolase (protein-secreting), EC 7.1.2.2, 3.6.3.14
   H2O + ATP → Phosphate + H+ + ADP  (cytosol)
   Genes: NZ_CP036532_1_3359788_3361308 or NZ_CP036532_1_3384736_3383213 or NZ_CP036532_1_2027939_2026866 or NZ_CP036532_1_2214343_2213303 or NZ_CP036532_1_268346_266868 or NZ_CP036532_1_2923051_2921999 or NZ_CP036532_1_2980533_2982134 or NZ_CP036532_1_407909_407160 or NZ_CP036532_1_642434_641370
Subsystem: PWY-8422

1. ATP phosphohydrolase (protein-secreting), EC 7.1.2.2, 3.6.3.14
   H2O + ATP → Phosphate + H+ + ADP  (cytosol)
   Genes: NZ_CP036532_1_3359788_3361308 or NZ_CP036532_1_3384736_3383213 or NZ_CP036532_1_2027939_2026866 or NZ_CP036532_1_2214343_2213303 or NZ_CP036532_1_268346_266868 or NZ_CP036532_1_2923051_2921999 or NZ_CP036532_1_2980533_2982134 or NZ_CP036532_1_407909_407160 or NZ_CP036532_1_642434_641370
Subsystem: PWY-8423

1. ATP phosphohydrolase (protein-secreting), EC 7.1.2.2, 3.6.3.14
   H2O + ATP → Phosphate + H+ + ADP  (cytosol)
   Genes: NZ_CP036532_1_3359788_3361308 or NZ_CP036532_1_3384736_3383213 or NZ_CP036532_1_2027939_2026866 or NZ_CP036532_1_2214343_2213303 or NZ_CP036532_1_268346_266868 or NZ_CP036532_1_2923051_2921999 or NZ_CP036532_1_2980533_2982134 or NZ_CP036532_1_407909_407160 or NZ_CP036532_1_642434_641370
2. phosphate-transporting ATPase, EC 7.3.2.1, 3.6.3.27
   H2O [cytosol] + ATP [cytosol] + Phosphate [extracellular space] → 2 Phosphate [cytosol] + H+ [cytosol] + ADP [cytosol]
   Genes: NZ_CP036532_1_2214334_2213369 or NZ_CP036532_1_2954053_2953058 or NZ_CP036532_1_407909_407160
Subsystem: PI-ABC-TRANS

1. ATP phosphohydrolase (protein-secreting), EC 7.1.2.2, 3.6.3.14
   H2O + ATP → Phosphate + H+ + ADP  (cytosol)
   Genes: NZ_CP036532_1_3359788_3361308 or NZ_CP036532_1_3384736_3383213 or NZ_CP036532_1_2027939_2026866 or NZ_CP036532_1_2214343_2213303 or NZ_CP036532_1_268346_266868 or NZ_CP036532_1_2923051_2921999 or NZ_CP036532_1_2980533_2982134 or NZ_CP036532_1_407909_407160 or NZ_CP036532_1_642434_641370
2. Na+ F1FO ATP synthase, EC 7.2.2.1, 3.6.3.15
   Phosphate [cytosol] + H+ [cytosol] + ADP [cytosol] + 4 Na+ [extracellular space] → H2O [cytosol] + ATP [cytosol] + 4 Na+ [cytosol]
   Genes: NZ_CP036532_1_3359788_3361254 or NZ_CP036532_1_3384736_3383213
Subsystem: NA-F0F1ATPSYN

1. Fe2+:NAD+ oxidoreductase, EC 1.16.1.7
   2 fe3 + NADH → H+ + 2 Fe2+ + NAD  (cytosol)
Subsystem: iron reduction and absorption

1. L-glutamate:NAD+ oxidoreductase (transaminating), EC 1.4.1.14
   NAD + 2 L-Glutamate ⇌ H+ + NADH + 2-Oxoglutarate + L-Glutamine  (cytosol)
   Genes: (NZ_CP036532_1_2376270_2374945 or NZ_CP036532_1_3015206_3013749) and NZ_CP036532_1_3020937_3016342
Subsystem: L-glutamate biosynthesis IV

1. glutathione:NAD+ oxidoreductase, EC 1.8.1.7, 1.6.4.2
   NAD + 2 GSH ⇌ H+ + NADH + Oxidized glutathione  (cytosol)
   Genes: NZ_CP036532_1_2203680_2202325
2. glutathione:NADP+ oxidoreductase, EC 1.8.1.7, 1.6.4.2
   2 GSH + NADP ⇌ H+ + Oxidized glutathione + NADPH  (cytosol)
   Genes: NZ_CP036532_1_2203680_2202325
Subsystem: glutathione-peroxide redox reactions

1. L-Glutamate:NADP+ oxidoreductase (transaminating), EC 1.4.1.13, 2.6.1.53
   H+ + 2-Oxoglutarate + L-Glutamine + NADPH → 2 L-Glutamate + NADP  (cytosol)
   Genes: (NZ_CP036532_1_2376270_2374945 or NZ_CP036532_1_3015206_3013749) and NZ_CP036532_1_3020937_3016342
Subsystem: L-glutamine degradation II

1. Urea amidohydrolase, EC 3.5.1.5
   H2O + 2 H+ + Urea → CO2 + 2 NH3  (cytosol)
   Genes: NZ_CP036532_1_2492454_2494163
Subsystem: urea degradation II

1. carbonate hydro-lyase (carbon-dioxide-forming), EC 4.2.1.1
   H+ + H2CO3 ⇌ H2O + CO2  (cytosol)
   Genes: NZ_CP036532_1_1494043_1495233 and NZ_CP036532_1_1502157_1503080 and NZ_CP036532_1_1506849_1508132
Subsystem: cyanate degradation

1. carbonate hydro-lyase (carbon-dioxide-forming), EC 4.2.1.1
   H+ + H2CO3 ⇌ H2O + CO2  (cytosol)
   Genes: NZ_CP036532_1_1494043_1495233 and NZ_CP036532_1_1502157_1503080 and NZ_CP036532_1_1506849_1508132
2. phosphate:oxaloacetate carboxy-lyase (adding phosphate;phosphoenolpyruvate-forming), EC 4.1.1.31
   H2O + CO2 + Phosphoenolpyruvate → Phosphate + H+ + Oxaloacetate  (cytosol)
Subsystem: CO2 fixation into oxaloacetate (anaplerotic)

1. ATP:nicotinamide-nucleotide adenylyltransferase, EC 2.7.7.18
   ATP + Nicotinamide ribonucleotide ⇌ PPi + NAD  (cytosol)
2. ATP:nicotinamide-nucleotide adenylyltransferase, EC 2.7.7.18
   ATP + Nicotinate ribonucleotide ⇌ PPi + Deamido-NAD  (cytosol)
Subsystem: NAD biosynthesis III (from nicotinamide)

1. ATP:nicotinamide-nucleotide adenylyltransferase, EC 2.7.7.18
   ATP + Nicotinamide ribonucleotide ⇌ PPi + NAD  (cytosol)
2. ATP:nicotinamide-nucleotide adenylyltransferase, EC 2.7.7.18
   ATP + Nicotinate ribonucleotide ⇌ PPi + Deamido-NAD  (cytosol)
Subsystem: NAD salvage pathway IV (from nicotinamide riboside)

1. Carbon-dioxide:ammonia ligase (ADP-forming,carbamate-phosphorylating), EC 6.3.4.16, 2.7.2.5
   H2O + CO2 + NH3 + 2 ATP → Phosphate + 3 H+ + 2 ADP + Carbamoylphosphate  (cytosol)
   Genes: NZ_CP036532_1_1050653_1047240
Subsystem: guadinomine B biosynthesis

1. ATP:riboflavin 5'-phosphotransferase, EC 2.7.1.26
   Riboflavin + ATP → H+ + ADP + FMN  (cytosol)
2. ATP:FMN adenylyltransferase, EC 2.7.7.2
   ATP + FMN ⇌ PPi + FAD  (cytosol)
Subsystem: flavin biosynthesis IV (mammalian)

1. ATP:L-methionine S-adenosyltransferase, EC 2.5.1.6, 2.4.2.13
   H2O + ATP + L-Methionine → PPi + Phosphate + H+ + S-Adenosyl-L-methionine  (cytosol)
   Genes: NZ_CP036532_1_662379_663638
2. ATP:L-selenomethione S-adenosyltransferase, EC 2.5.1.6, 2.4.2.13
   H2O + ATP + Selenomethionine → PPi + Phosphate + H+ + Se-Adenosylselenomethionine  (cytosol)
   Genes: NZ_CP036532_1_662379_663638
Subsystem: ethylene biosynthesis I (plants)

1. ATP:L-methionine S-adenosyltransferase, EC 2.5.1.6, 2.4.2.13
   H2O + ATP + L-Methionine → PPi + Phosphate + H+ + S-Adenosyl-L-methionine  (cytosol)
   Genes: NZ_CP036532_1_662379_663638
2. ATP:L-selenomethione S-adenosyltransferase, EC 2.5.1.6, 2.4.2.13
   H2O + ATP + Selenomethionine → PPi + Phosphate + H+ + Se-Adenosylselenomethionine  (cytosol)
   Genes: NZ_CP036532_1_662379_663638
Subsystem: L-methionine degradation I (to L-homocysteine)

1. ATP:L-methionine S-adenosyltransferase, EC 2.5.1.6, 2.4.2.13
   H2O + ATP + L-Methionine → PPi + Phosphate + H+ + S-Adenosyl-L-methionine  (cytosol)
   Genes: NZ_CP036532_1_662379_663638
2. ATP:L-selenomethione S-adenosyltransferase, EC 2.5.1.6, 2.4.2.13
   H2O + ATP + Selenomethionine → PPi + Phosphate + H+ + Se-Adenosylselenomethionine  (cytosol)
   Genes: NZ_CP036532_1_662379_663638
Subsystem: 2'-deoxymugineic acid phytosiderophore biosynthesis

1. ATP:L-methionine S-adenosyltransferase, EC 2.5.1.6, 2.4.2.13
   H2O + ATP + L-Methionine → PPi + Phosphate + H+ + S-Adenosyl-L-methionine  (cytosol)
   Genes: NZ_CP036532_1_662379_663638
2. ATP:L-selenomethione S-adenosyltransferase, EC 2.5.1.6, 2.4.2.13
   H2O + ATP + Selenomethionine → PPi + Phosphate + H+ + Se-Adenosylselenomethionine  (cytosol)
   Genes: NZ_CP036532_1_662379_663638
Subsystem: S-adenosyl-L-methionine biosynthesis

1. S-adenosyl-L-methionine carboxy-lyase [(5-deoxy-5-adenosyl)(3-aminopropyl)methylsulfonium-forming], EC 4.1.1.50
   H+ + S-Adenosyl-L-methionine → CO2 + S-Adenosylmethioninamine  (cytosol)
2. S-adenosylmethioninamine:spermidine 3-aminopropyltransferase, EC 2.5.1.16
   S-Adenosylmethioninamine + Spermidine ⇌ H+ + 5-Methylthioadenosine + Spermine  (cytosol)
   Genes: NZ_CP036532_1_3483217_3482384
Subsystem: spermine biosynthesis

1. S-adenosyl-L-methionine carboxy-lyase [(5-deoxy-5-adenosyl)(3-aminopropyl)methylsulfonium-forming], EC 4.1.1.50
   H+ + S-Adenosyl-L-methionine → CO2 + S-Adenosylmethioninamine  (cytosol)
2. L-lysine carboxy-lyase (cadaverine-forming), EC 4.1.1.18
   H+ + L-Lysine → CO2 + Cadaverine  (cytosol)
Subsystem: aminopropylcadaverine biosynthesis

1. S-adenosyl-L-methionine carboxy-lyase [(5-deoxy-5-adenosyl)(3-aminopropyl)methylsulfonium-forming], EC 4.1.1.50
   H+ + S-Adenosyl-L-methionine → CO2 + S-Adenosylmethioninamine  (cytosol)
2. L-arginine carboxy-lyase (agmatine-forming), EC 4.1.1.19
   H+ + L-Arginine → CO2 + Agmatine  (cytosol)
Subsystem: spermidine biosynthesis III

1. AMP phosphoribohydrolase, EC 3.2.2.4
   H2O + AMP → ribose-5-phosphate + Adenine  (cytosol)
   Genes: NZ_CP036532_1_1171115_1169694
2. AMP phosphoribohydrolase, EC 3.2.2.4
   H2O + AMP → Adenine + alpha-D-Ribose 5-phosphate  (cytosol)
   Genes: NZ_CP036532_1_1171115_1169694
Subsystem: adenosine nucleotides degradation III

1. Pyruvaldehyde:NAD+ oxidoreductase, EC 1.2.1.22
   H2O + NAD + 2-Oxopropanal → 2 H+ + Pyruvate + NADH  (cytosol)
   Genes: NZ_CP036532_1_1265265_1263970 or NZ_CP036532_1_2038252_2039673 or NZ_CP036532_1_2249264_2247795 or NZ_CP036532_1_2904994_2906442 or NZ_CP036532_1_3247791_3246301 or NZ_CP036532_1_3283739_3282312 or NZ_CP036532_1_577735_579153 or NZ_CP036532_1_674106_675512 or NZ_CP036532_1_830652_829303
2. (S)-lactaldehyde:NAD+ oxidoreductase, EC 1.2.1.21
   H2O + NAD + L-Lactaldehyde → 2 H+ + NADH + L-Lactate  (cytosol)
   Genes: NZ_CP036532_1_1265265_1263970 or NZ_CP036532_1_2038252_2039673 or NZ_CP036532_1_2249264_2247795 or NZ_CP036532_1_2904994_2906442 or NZ_CP036532_1_3247791_3246301 or NZ_CP036532_1_3283739_3282312 or NZ_CP036532_1_577735_579153 or NZ_CP036532_1_674106_675512 or NZ_CP036532_1_830652_829303
Subsystem: L-lactaldehyde degradation (aerobic)

1. Pyruvaldehyde:NAD+ oxidoreductase, EC 1.2.1.22
   H2O + NAD + 2-Oxopropanal → 2 H+ + Pyruvate + NADH  (cytosol)
   Genes: NZ_CP036532_1_1265265_1263970 or NZ_CP036532_1_2038252_2039673 or NZ_CP036532_1_2249264_2247795 or NZ_CP036532_1_2904994_2906442 or NZ_CP036532_1_3247791_3246301 or NZ_CP036532_1_3283739_3282312 or NZ_CP036532_1_577735_579153 or NZ_CP036532_1_674106_675512 or NZ_CP036532_1_830652_829303
2. (S)-lactaldehyde:NAD+ oxidoreductase, EC 1.2.1.21
   H2O + NAD + L-Lactaldehyde → 2 H+ + NADH + L-Lactate  (cytosol)
   Genes: NZ_CP036532_1_1265265_1263970 or NZ_CP036532_1_2038252_2039673 or NZ_CP036532_1_2249264_2247795 or NZ_CP036532_1_2904994_2906442 or NZ_CP036532_1_3247791_3246301 or NZ_CP036532_1_3283739_3282312 or NZ_CP036532_1_577735_579153 or NZ_CP036532_1_674106_675512 or NZ_CP036532_1_830652_829303
Subsystem: lactate biosynthesis (archaea)

1. Pyruvaldehyde:NAD+ oxidoreductase, EC 1.2.1.22
   H2O + NAD + 2-Oxopropanal → 2 H+ + Pyruvate + NADH  (cytosol)
   Genes: NZ_CP036532_1_1265265_1263970 or NZ_CP036532_1_2038252_2039673 or NZ_CP036532_1_2249264_2247795 or NZ_CP036532_1_2904994_2906442 or NZ_CP036532_1_3247791_3246301 or NZ_CP036532_1_3283739_3282312 or NZ_CP036532_1_577735_579153 or NZ_CP036532_1_674106_675512 or NZ_CP036532_1_830652_829303
2. (R)-Lactaldehyde:NAD+ 2-oxidoreductase, EC 1.2.1.47
   H2O + NAD + D-Lactaldehyde → 2 H+ + NADH + D-Lactate  (cytosol)
   Genes: NZ_CP036532_1_1265301_1263973 or NZ_CP036532_1_2038252_2039673 or NZ_CP036532_1_2249264_2247795 or NZ_CP036532_1_3247791_3246301 or NZ_CP036532_1_3283718_3282306 or NZ_CP036532_1_577735_579153 or NZ_CP036532_1_674109_675506 or NZ_CP036532_1_830646_829276 or NZ_CP036532_1_900495_899035
Subsystem: methylglyoxal degradation VII

1. (S)-malate:NAD+ oxidoreductase (decarboxylating), EC 1.1.1.38
   NAD + L-Malate → CO2 + Pyruvate + NADH  (cytosol)
   Genes: NZ_CP036532_1_2189627_2190799 or NZ_CP036532_1_625217_626428
2. oxaloacetate carboxy-lyase (pyruvate-forming), EC 1.1.1.40
   H+ + Oxaloacetate → CO2 + Pyruvate  (cytosol)
   Genes: NZ_CP036532_1_3471193_3473034 or NZ_CP036532_1_2189591_2190793 or NZ_CP036532_1_625217_626428
Subsystem: L-malate degradation II

1. (R)-Malate:NAD+ oxidoreductase (decarboxylating), EC 1.1.1.83
   NAD + D-Malate → CO2 + Pyruvate + NADH  (cytosol)
Subsystem: D-malate degradation

1. acetaldehyde:NAD+ oxidoreductase (CoA-acetylating), EC 1.2.1.10
   NAD + CoA + Acetaldehyde ⇌ H+ + NADH + Acetyl-CoA  (cytosol)
2. butanal:NAD+ oxidoreductase (CoA-acylating), EC 1.2.1.10
   NAD + CoA + Butanal ⇌ H+ + NADH + Butyryl-CoA  (cytosol)
Subsystem: 2-aminoethylphosphonate degradation I

1. acetaldehyde:NAD+ oxidoreductase (CoA-acetylating), EC 1.2.1.10
   NAD + CoA + Acetaldehyde ⇌ H+ + NADH + Acetyl-CoA  (cytosol)
2. butanal:NAD+ oxidoreductase (CoA-acylating), EC 1.2.1.10
   NAD + CoA + Butanal ⇌ H+ + NADH + Butyryl-CoA  (cytosol)
Subsystem: 2-hydroxypenta-2,4-dienoate degradation

1. acetaldehyde:NAD+ oxidoreductase (CoA-acetylating), EC 1.2.1.10
   NAD + CoA + Acetaldehyde ⇌ H+ + NADH + Acetyl-CoA  (cytosol)
2. butanal:NAD+ oxidoreductase (CoA-acylating), EC 1.2.1.10
   NAD + CoA + Butanal ⇌ H+ + NADH + Butyryl-CoA  (cytosol)
Subsystem: triethylamine degradation

1. acetaldehyde:NAD+ oxidoreductase (CoA-acetylating), EC 1.2.1.10
   NAD + CoA + Acetaldehyde ⇌ H+ + NADH + Acetyl-CoA  (cytosol)
2. butanal:NAD+ oxidoreductase (CoA-acylating), EC 1.2.1.10
   NAD + CoA + Butanal ⇌ H+ + NADH + Butyryl-CoA  (cytosol)
Subsystem: sulfoacetaldehyde degradation IV

1. acetyl-CoA:phosphate acetyltransferase, EC 2.3.1.8
   Phosphate + Acetyl-CoA ⇌ CoA + Acetylphosphate  (cytosol)
2. ATP:acetate phosphotransferase, EC 2.7.2.15, 2.7.2.1
   ATP + Acetate ⇌ ADP + Acetylphosphate  (cytosol)
   Genes: NZ_CP036532_1_2401420_2402550
Subsystem: acetate and ATP formation from acetyl-CoA I

1. acetyl-CoA:phosphate acetyltransferase, EC 2.3.1.8
   Phosphate + Acetyl-CoA ⇌ CoA + Acetylphosphate  (cytosol)
2. acetyl-phosphate:sulfite S-acetyltransferase (acyl-phosphate hydrolysing, 2-oxoethyl-forming), EC 2.3.3.15, 4.4.1.12
   Phosphate + Sulfoacetaldehyde → Acetylphosphate + Sulfite  (cytosol)
Subsystem: sulfoacetaldehyde degradation I

1. acetyl-CoA:phosphate acetyltransferase, EC 2.3.1.8
   Phosphate + Acetyl-CoA ⇌ CoA + Acetylphosphate  (cytosol)
2. ATP:acetate phosphotransferase, EC 2.7.2.15, 2.7.2.1
   ATP + Acetate ⇌ ADP + Acetylphosphate  (cytosol)
   Genes: NZ_CP036532_1_2401420_2402550
Subsystem: pyruvate fermentation to acetate II

1. Acetyl-CoA:acetyl-CoA C-acetyltransferase, EC 2.3.1.9
   2 Acetyl-CoA ⇌ CoA + Acetoacetyl-CoA  (cytosol)
   Genes: NZ_CP036532_1_2287126_2288313 or NZ_CP036532_1_377404_378609 or NZ_CP036532_1_97785_96613
2. butanoyl-CoA:acetyl-CoA C-butanoyltransferase, EC 2.3.1.9, 2.3.1.16
   Acetyl-CoA + Butyryl-CoA ⇌ CoA + 3-Oxohexanoyl-CoA  (cytosol)
Subsystem: acetoacetate degradation (to acetyl CoA)

1. L-Glutamate:NAD+ oxidoreductase (deaminating), EC 1.4.1.3
   H2O + NAD + L-Glutamate ⇌ H+ + NH3 + NADH + 2-Oxoglutarate  (cytosol)
   Genes: NZ_CP036532_1_810113_811417
Subsystem: L-glutamate degradation I

1. L-Glutamate:NAD+ oxidoreductase (deaminating), EC 1.4.1.3
   H2O + NAD + L-Glutamate ⇌ H+ + NH3 + NADH + 2-Oxoglutarate  (cytosol)
   Genes: NZ_CP036532_1_810113_811417
2. L-Glutamate:NADP+ oxidoreductase (deaminating), EC 1.4.1.4
   H2O + L-Glutamate + NADP ⇌ H+ + NH3 + 2-Oxoglutarate + NADPH  (cytosol)
   Genes: (NZ_CP036532_1_2376270_2374945 or NZ_CP036532_1_3015206_3013749) and NZ_CP036532_1_3020937_3016342
Subsystem: L-glutamate biosynthesis II

1. L-Glutamate:NAD+ oxidoreductase (deaminating), EC 1.4.1.3
   H2O + NAD + L-Glutamate ⇌ H+ + NH3 + NADH + 2-Oxoglutarate  (cytosol)
   Genes: NZ_CP036532_1_810113_811417
2. L-Glutamate:NADP+ oxidoreductase (deaminating), EC 1.4.1.4
   H2O + L-Glutamate + NADP ⇌ H+ + NH3 + 2-Oxoglutarate + NADPH  (cytosol)
   Genes: (NZ_CP036532_1_2376270_2374945 or NZ_CP036532_1_3015206_3013749) and NZ_CP036532_1_3020937_3016342
Subsystem: L-glutamate degradation X

1. L-Glutamate:NAD+ oxidoreductase (deaminating), EC 1.4.1.3
   H2O + NAD + L-Glutamate ⇌ H+ + NH3 + NADH + 2-Oxoglutarate  (cytosol)
   Genes: NZ_CP036532_1_810113_811417
Subsystem: ethene biosynthesis IV (engineered)

1. L-Glutamate:NADP+ oxidoreductase (deaminating), EC 1.4.1.4
   H2O + L-Glutamate + NADP ⇌ H+ + NH3 + 2-Oxoglutarate + NADPH  (cytosol)
   Genes: (NZ_CP036532_1_2376270_2374945 or NZ_CP036532_1_3015206_3013749) and NZ_CP036532_1_3020937_3016342
Subsystem: L-glutamate biosynthesis III

1. L-Glutamine amidohydrolase, EC 3.5.1.38, 3.5.1.2
   H2O + L-Glutamine → NH3 + L-Glutamate  (cytosol)
   Genes: NZ_CP036532_1_2119363_2120013
2. D-Glutamine amidohydrolase, EC 3.5.1.38, 3.5.1.2
   H2O + D-Glutamine → NH3 + D-Glutamate  (cytosol)
   Genes: NZ_CP036532_1_2119363_2120013
Subsystem: L-glutamine degradation I

1. L-Glutamine amidohydrolase, EC 3.5.1.38, 3.5.1.2
   H2O + L-Glutamine → NH3 + L-Glutamate  (cytosol)
   Genes: NZ_CP036532_1_2119363_2120013
2. D-Glutamine amidohydrolase, EC 3.5.1.38, 3.5.1.2
   H2O + D-Glutamine → NH3 + D-Glutamate  (cytosol)
   Genes: NZ_CP036532_1_2119363_2120013
Subsystem: L-glutamate biosynthesis I

1. L-Alanine:2-oxoglutarate aminotransferase, EC 2.6.1.2
   2-Oxoglutarate + L-Alanine ⇌ Pyruvate + L-Glutamate  (cytosol)
Subsystem: L-alanine degradation III

1. L-Alanine:2-oxoglutarate aminotransferase, EC 2.6.1.2
   2-Oxoglutarate + L-Alanine ⇌ Pyruvate + L-Glutamate  (cytosol)
Subsystem: L-alanine biosynthesis II

1. 2,5-dioxopentanoate:NADP+ 5-oxidoreductase, EC 1.2.1.3, 1.1.1.70
   H2O + NADP + 2,5-Dioxopentanoate ⇌ 2 H+ + 2-Oxoglutarate + NADPH  (cytosol)
   Genes: NZ_CP036532_1_1265319_1264015 or NZ_CP036532_1_2038252_2039673 or NZ_CP036532_1_2249264_2247795 or NZ_CP036532_1_2904994_2906442 or NZ_CP036532_1_3110084_3108684 or NZ_CP036532_1_3247791_3246301 or NZ_CP036532_1_3283739_3282312 or NZ_CP036532_1_577726_579150 or NZ_CP036532_1_674118_675515 or NZ_CP036532_1_830655_829297
Subsystem: D-arabinose degradation III

1. 5-Dehydro-4-deoxy-D-glucarate hydro-lyase (decarboxylating), EC 4.2.1.41
   H+ + 5-Dehydro-4-deoxy-D-glucarate → H2O + CO2 + 2,5-Dioxopentanoate  (cytosol)
2. 2,5-dioxopentanoate:NADP+ 5-oxidoreductase, EC 1.2.1.3, 1.1.1.70
   H2O + NADP + 2,5-Dioxopentanoate ⇌ 2 H+ + 2-Oxoglutarate + NADPH  (cytosol)
   Genes: NZ_CP036532_1_1265319_1264015 or NZ_CP036532_1_2038252_2039673 or NZ_CP036532_1_2249264_2247795 or NZ_CP036532_1_2904994_2906442 or NZ_CP036532_1_3110084_3108684 or NZ_CP036532_1_3247791_3246301 or NZ_CP036532_1_3283739_3282312 or NZ_CP036532_1_577726_579150 or NZ_CP036532_1_674118_675515 or NZ_CP036532_1_830655_829297
Subsystem: D-glucarate degradation II

1. 2,5-dioxopentanoate:NADP+ 5-oxidoreductase, EC 1.2.1.3, 1.1.1.70
   H2O + NADP + 2,5-Dioxopentanoate ⇌ 2 H+ + 2-Oxoglutarate + NADPH  (cytosol)
   Genes: NZ_CP036532_1_1265319_1264015 or NZ_CP036532_1_2038252_2039673 or NZ_CP036532_1_2249264_2247795 or NZ_CP036532_1_2904994_2906442 or NZ_CP036532_1_3110084_3108684 or NZ_CP036532_1_3247791_3246301 or NZ_CP036532_1_3283739_3282312 or NZ_CP036532_1_577726_579150 or NZ_CP036532_1_674118_675515 or NZ_CP036532_1_830655_829297
2. D-Xylonate hydro-lyase, EC 4.2.1.82
   D-Xylonate → H2O + 2-Dehydro-3-deoxy-D-xylonate  (cytosol)
Subsystem: D-xylose degradation III

1. 2,5-dioxopentanoate:NADP+ 5-oxidoreductase, EC 1.2.1.3, 1.1.1.70
   H2O + NADP + 2,5-Dioxopentanoate ⇌ 2 H+ + 2-Oxoglutarate + NADPH  (cytosol)
   Genes: NZ_CP036532_1_1265319_1264015 or NZ_CP036532_1_2038252_2039673 or NZ_CP036532_1_2249264_2247795 or NZ_CP036532_1_2904994_2906442 or NZ_CP036532_1_3110084_3108684 or NZ_CP036532_1_3247791_3246301 or NZ_CP036532_1_3283739_3282312 or NZ_CP036532_1_577726_579150 or NZ_CP036532_1_674118_675515 or NZ_CP036532_1_830655_829297
Subsystem: L-lyxonate degradation

1. 2,5-dioxopentanoate:NADP+ 5-oxidoreductase, EC 1.2.1.3, 1.1.1.70
   H2O + NADP + 2,5-Dioxopentanoate ⇌ 2 H+ + 2-Oxoglutarate + NADPH  (cytosol)
   Genes: NZ_CP036532_1_1265319_1264015 or NZ_CP036532_1_2038252_2039673 or NZ_CP036532_1_2249264_2247795 or NZ_CP036532_1_2904994_2906442 or NZ_CP036532_1_3110084_3108684 or NZ_CP036532_1_3247791_3246301 or NZ_CP036532_1_3283739_3282312 or NZ_CP036532_1_577726_579150 or NZ_CP036532_1_674118_675515 or NZ_CP036532_1_830655_829297
2. D-Xylonate hydro-lyase, EC 4.2.1.82
   D-Xylonate → H2O + 2-Dehydro-3-deoxy-D-xylonate  (cytosol)
Subsystem: D-xylose degradation V

1. oxalate:oxygen oxidoreductase, EC 1.2.3.4
   2 H+ + O2 + Oxalate → 2 CO2 + H2O2  (cytosol)
   Genes: NZ_CP036532_1_3355597_3356994 or NZ_CP036532_1_3382247_3380844
Subsystem: oxalate degradation IV

1. UDP-glucose:NAD+ 6-oxidoreductase, EC 1.1.1.22
   H2O + 2 NAD + UDP-glucose ⇌ 3 H+ + 2 NADH + UDPglucuronate  (cytosol)
Subsystem: UDP-alpha-D-glucuronate biosynthesis (from UDP-glucose)

1. UDP-glucose:NAD+ 6-oxidoreductase, EC 1.1.1.22
   H2O + 2 NAD + UDP-glucose ⇌ 3 H+ + 2 NADH + UDPglucuronate  (cytosol)
2. UDP-N-acetyl-D-glucosamine 4-epimerase, EC 5.1.3.7
   UDP-N-acetylglucosamine ⇌ UDP-N-acetyl-D-galactosamine  (cytosol)
   Genes: NZ_CP036532_1_3078305_3079306
Subsystem: teichuronic acid biosynthesis (B. subtilis 168)

1. UDP-glucose 4,6-hydro-lyase (UDP-4-dehydro-6-deoxy-D-glucose-forming), EC 4.2.1.76
   UDP-glucose → H2O + UDP-4-oxo-6-deoxy-D-glucose  (cytosol)
   Genes: NZ_CP036532_1_1912872_1913852
Subsystem: UDP-beta-L-rhamnose biosynthesis

1. ATP:acetate phosphotransferase, EC 2.7.2.15, 2.7.2.1
   ATP + Acetate ⇌ ADP + Acetylphosphate  (cytosol)
   Genes: NZ_CP036532_1_2401420_2402550
Subsystem: glycine degradation (Stickland reaction)

1. (3S)-citryl-CoA oxaloacetate-lyase (acetyl-CoA-forming), EC 4.1.3.34
   (3S)-Citryl-CoA ⇌ H+ + Acetyl-CoA + Oxaloacetate  (cytosol)
2. 1-hydroxyphenazine synthase, EC 1.14.13.218
   H+ + O2 + NADH + phenazine-1-carboxylic acid ⇌ H2O + CO2 + NAD + 1-hydroxyphenazine  (cytosol)
   Genes: NZ_CP036532_1_579162_579908
Subsystem: citrate degradation

1. glycine:oxygen oxidoreductase (deaminating), EC 1.4.3.3
   H2O + O2 + Glycine → H2O2 + Glyoxalate + NH3  (cytosol)
   Genes: NZ_CP036532_1_2558661_2557510
2. D-alanine:oxygen oxidoreductase (deaminating), EC 1.4.3.3
   H2O + O2 + D-Alanine → Pyruvate + H2O2 + NH3  (cytosol)
   Genes: NZ_CP036532_1_2558661_2557510
Subsystem: glyphosate degradation II

1. L-Alanine:glyoxylate aminotransferase, EC 2.6.1.44
   Glyoxalate + L-Alanine → Pyruvate + Glycine  (cytosol)
Subsystem: glycine biosynthesis III

1. L-Alanine:NAD+ oxidoreductase (deaminating), EC 1.4.1.1
   H2O + NAD + L-Alanine → H+ + Pyruvate + NH3 + NADH  (cytosol)
   Genes: NZ_CP036532_1_1622625_1623734
Subsystem: L-alanine degradation IV

1. alanine racemase, EC 5.1.1.10, 5.1.1.1
   L-Alanine ⇌ D-Alanine  (cytosol)
   Genes: NZ_CP036532_1_1323974_1322889
Subsystem: L-alanine degradation I

1. alanine racemase, EC 5.1.1.10, 5.1.1.1
   L-Alanine ⇌ D-Alanine  (cytosol)
   Genes: NZ_CP036532_1_1323974_1322889
Subsystem: ansatrienin biosynthesis

1. alanine racemase, EC 5.1.1.10, 5.1.1.1
   L-Alanine ⇌ D-Alanine  (cytosol)
   Genes: NZ_CP036532_1_1323974_1322889
Subsystem: PWY-8072

1. UDP-N-acetyl-D-glucosamine 4-epimerase, EC 5.1.3.7
   UDP-N-acetylglucosamine ⇌ UDP-N-acetyl-D-galactosamine  (cytosol)
   Genes: NZ_CP036532_1_3078305_3079306
Subsystem: UDP-N-acetyl-D-galactosamine biosynthesis I

1. GTP 7,8-8,9-dihydrolase (diphosphate-forming), EC 3.5.4.25
   3 H2O + GTP → PPi + 3 H+ + Formate + 2,5-Diamino-6-(5'-phosphoribosylamino)-4-pyrimidineone  (cytosol)
   Genes: NZ_CP036532_1_986437_985370
2. 2-amino-4-hydroxy-6-(D-erythro-1,2,3-trihydroxypropyl)-7,8-dihydropteridine glycolaldehyde-lyase, EC 4.1.2.25
   Dihydroneopterin → Glycolaldehyde + 6-hydroxymethyl dihydropterin  (cytosol)
Subsystem: 6-hydroxymethyl-dihydropterin diphosphate biosynthesis III (Chlamydia)

1. L-lysine carboxy-lyase (cadaverine-forming), EC 4.1.1.18
   H+ + L-Lysine → CO2 + Cadaverine  (cytosol)
Subsystem: PWY0-1601

1. L-lysine carboxy-lyase (cadaverine-forming), EC 4.1.1.18
   H+ + L-Lysine → CO2 + Cadaverine  (cytosol)
Subsystem: lupanine biosynthesis

1. L-lysine carboxy-lyase (cadaverine-forming), EC 4.1.1.18
   H+ + L-Lysine → CO2 + Cadaverine  (cytosol)
Subsystem: desferrioxamine E biosynthesis

1. L-lysine carboxy-lyase (cadaverine-forming), EC 4.1.1.18
   H+ + L-Lysine → CO2 + Cadaverine  (cytosol)
Subsystem: desferrioxamine B biosynthesis

1. L-lysine carboxy-lyase (cadaverine-forming), EC 4.1.1.18
   H+ + L-Lysine → CO2 + Cadaverine  (cytosol)
Subsystem: bisucaberin biosynthesis

1. ATP:L-aspartate 4-phosphotransferase, EC 2.7.2.4
   ATP + L-Aspartate ⇌ ADP + 4-Phospho-L-aspartate  (cytosol)
   Genes: NZ_CP036532_1_3218676_3219923
2. L-Aspartate-4-semialdehyde:NADP+ oxidoreductase (phosphorylating), EC 1.2.1.11
   Phosphate + NADP + L-Aspartate4-semialdehyde ⇌ H+ + NADPH + 4-Phospho-L-aspartate  (cytosol)
   Genes: NZ_CP036532_1_144510_145508
Subsystem: 3-dehydroquinate biosynthesis II (archaea)